One subsystem of EMBL GEMs Azospirillum lipoferum R1C, a genome-scale metabolic model of Azospirillum lipoferum R1C: 4 reactions and 4 genes.
The model file names no subsystems; reactions are grouped by the subsystem or pathway that their identifiers have in BiGG, VMH, KEGG or MetaCyc, so a group may be only a fragment of its pathway.

- Reduced FMN + O2 + Taurine → Aminoacetaldehyde + FMN + H+ + H2O + Sulfite in the cytosol. FMNH2 dependent monooxygenase, encoded by WP_085557777.1.
- Aminoacetaldehyde + H2O + NAD+ → Glycine + 2 H+ + NADH in the cytosol. Aminoacetaldehyde oxidation, encoded by WP_085552751.1.
- 5 H+ + 3 NADPH + Sulfite → 3 H2O + Hydrogen sulfide + 3 NADP+ in the cytosol. Sulfite reductase (NADPH2) (EC 1.8.1.2), encoded by WP_085552513.1 and WP_085556741.1.
- 3 H2O + 3 NADP+ + Methanethiol ⇌ 4 H+ + Methanesulfonate + 3 NADPH in the cytosol. Metanesulfonate reductase  NADPH2 (EC 1.8.2.2), no gene assigned.

Subsystem: Sulfur metabolism